One subsystem of EMBL GEMs Leifsonia aquatica ATCC 14665, a genome-scale metabolic model of Leifsonia aquatica ATCC 14665: 30 reactions and 21 genes.
The model file names no subsystems; reactions are grouped by the subsystem or pathway that their identifiers have in BiGG, VMH, KEGG or MetaCyc, so a group may be only a fragment of its pathway.

1. Chloride transport out via proton antiport (2:1) (periplasm)
   H+ [cytosol] + 2 Chloride [periplasm] → 2 Chloride [cytosol] + H+ [periplasm]
   Genes: WP_081703892.1

2. Copper (Cu+2) ABC transporter (periplasm), EC 3.6.3.4
   ATP [cytosol] + Cu2+ [cytosol] + H2O [cytosol] → ADP [cytosol] + H+ [cytosol] + Phosphate [cytosol] + Cu2+ [periplasm]
   Genes: WP_021763138.1 or WP_039921212.1

3. Glycosyl transferase
   Enterochelin + UDPglucose → H+ + UDP + Enterobactin monoglycosylated  (cytosol)
   Genes: WP_051337067.1

4. Glycosyl transferase
   UDPglucose + Enterobactin monoglycosylated → H+ + UDP + Salmochelin-S4  (cytosol)
   Genes: WP_051337067.1

5. FMNH2-dependent monooxygenase (methanesulfonate), EC 1.14.14.5
   Reduced FMN + Methanesulfonate + O2 → Formaldehyde + FMN + H+ + H2O + Sulfite  (cytosol)
   Genes: WP_021759386.1 or WP_039920794.1

6. Iron (II) transport via ABC system (periplasm)
   ATP [cytosol] + H2O [cytosol] + Fe2+ [periplasm] → ADP [cytosol] + Fe2+ [cytosol] + H+ [cytosol] + Phosphate [cytosol]
   Genes: WP_039921190.1

7. Enterochelin transport (secretion periplasm)
   Enterochelin [periplasm] + H+ [periplasm] → H+ [cytosol] + Enterochelin [extracellular space]

8. Ferroxidase, EC 1.16.3.1
   4 Fe2+ + 4 H+ + O2 → 4 Fe3+ + 2 H2O  (periplasm)
   Genes: WP_021763128.1

9. Mercury (Hg+2) ABC transporter (periplasm)
   ATP [cytosol] + H2O [cytosol] + Hg2+ [cytosol] → ADP [cytosol] + H+ [cytosol] + Phosphate [cytosol] + Hg2+ [periplasm]
   Genes: WP_039921212.1

10. Potassium transport out via proton antiport (periplasm)
   Potassium [cytosol] + H+ [periplasm] → H+ [cytosol] + Potassium [periplasm]
   Genes: WP_039920922.1

11. Magnesium (Mg+2) ABC transporter (ubtake, periplasm), EC 3.6.3.2
   ATP [cytosol] + H2O [cytosol] + Magnesium [periplasm] → ADP [cytosol] + H+ [cytosol] + Magnesium [cytosol] + Phosphate [cytosol]
   Genes: WP_021755222.1 or WP_021764483.1

12. Manganese (Mn+2) transport out via proton antiport (periplasm)
   Mn2+ [cytosol] + H+ [periplasm] → H+ [cytosol] + Mn2+ [periplasm]
   Genes: WP_021762387.1 or WP_021762765.1 or WP_021762885.1

13. Sodium proton antiporter (H:NA is 2) (periplasm)
   Sodium [cytosol] + 2 H+ [periplasm] → 2 H+ [cytosol] + Sodium [periplasm]
   Genes: WP_021758101.1 or WP_021765205.1

14. Sodium transport out via proton antiport (cytoplasm to periplasm)
   Sodium [cytosol] + H+ [periplasm] → H+ [cytosol] + Sodium [periplasm]
   Genes: WP_021759427.1 or WP_039920922.1

15. Ammonia reversible transport (periplasm)
   Ammonium [periplasm] ⇌ Ammonium [cytosol]
   Genes: none (spontaneous)

16. O2 transport via diffusion (periplasm)
   O2 [periplasm] ⇌ O2 [cytosol]
   Genes: none (spontaneous)

17. Phosphate transport via ABC system (uptake, periplasm), EC 3.6.3.27
   ATP [cytosol] + H2O [cytosol] + Phosphate [periplasm] → ADP [cytosol] + H+ [cytosol] + 2 Phosphate [cytosol]
   Genes: WP_021762528.1 and WP_021762529.1 and WP_021763515.1 and WP_021765212.1

18. Salmochelin S4 transport secretion periplasm
   H+ [periplasm] + Salmochelin-S4 [periplasm] → H+ [cytosol] + Salmochelin-S4 [extracellular space]

19. Cadmium (Cd+2) ABC transporter (periplasm), EC 3.6.3.46
   ATP [cytosol] + Cadmium [cytosol] + H2O [cytosol] → ADP [cytosol] + H+ [cytosol] + Phosphate [cytosol] + Cadmium [periplasm]
   Genes: WP_039921212.1

20. Cadmium (+2) transport in via permease (no H+)
   Cadmium [periplasm] → Cadmium [cytosol]

21. Cadmium (Cd+2) transport out via proton antiport (periplasm)
   Cadmium [cytosol] + H+ [periplasm] → H+ [cytosol] + Cadmium [periplasm]
   Genes: WP_021762387.1 or WP_021762765.1 or WP_021762885.1

22. Cobalt (Co+2) ABC transporter (periplasm)
   ATP [cytosol] + Co2+ [cytosol] + H2O [cytosol] → ADP [cytosol] + H+ [cytosol] + Phosphate [cytosol] + Co2+ [periplasm]
   Genes: WP_039921212.1

23. Cobalt transport in via permease (no H+)
   Co2+ [periplasm] → Co2+ [cytosol]

24. Cobalt (Co+2) transport out via proton antiport (periplasm)
   Co2+ [cytosol] + H+ [periplasm] → H+ [cytosol] + Co2+ [periplasm]
   Genes: WP_021762387.1 or WP_021762765.1 or WP_021762885.1

25. Nickle (Ni+2) ABC transporter (periplasm), EC 3.6.3.24
   ATP [cytosol] + H2O [cytosol] + Nickel [cytosol] → ADP [cytosol] + H+ [cytosol] + Phosphate [cytosol] + Nickel [periplasm]
   Genes: WP_039921212.1

26. Nickel (+2) transport in via permease (no H+)
   Nickel [periplasm] → Nickel [cytosol]

27. Nickle (Ni+2) transport out via proton antiport (periplasm)
   Nickel [cytosol] + H+ [periplasm] → H+ [cytosol] + Nickel [periplasm]
   Genes: WP_021762387.1 or WP_021762765.1 or WP_021762885.1

28. Zinc (Zn+2) ABC transporter, efflux (periplasm), EC 3.6.3.5
   ATP [cytosol] + H2O [cytosol] + Zinc [cytosol] → ADP [cytosol] + H+ [cytosol] + Phosphate [cytosol] + Zinc [periplasm]
   Genes: WP_039921212.1

29. Zinc transport in via permease (no H+)
   Zinc [periplasm] → Zinc [cytosol]

30. Zinc (Zn+2) transport out via proton antiport (periplasm)
   Zinc [cytosol] + H+ [periplasm] → H+ [cytosol] + Zinc [periplasm]
   Genes: WP_021762387.1 or WP_021762765.1 or WP_021762885.1

Genes: WP_039921212.1, WP_021762387.1, WP_021762765.1, WP_021762885.1, WP_081703892.1, WP_021763138.1, WP_051337067.1, WP_021759386.1, WP_039920794.1, WP_039921190.1, WP_021763128.1, WP_039920922.1, WP_021755222.1, WP_021764483.1, WP_021758101.1, WP_021765205.1, WP_021759427.1, WP_021762528.1, WP_021762529.1, WP_021763515.1, WP_021765212.1

Subsystem: Inorganic Ion Transport and Metabolism